Organism: Aplosporella prunicola CBS 121167. Proteins placed by automatic annotation (unreviewed entries).

Other members. Genes: K452DRAFT_222543 (A0A6A6BL12)

Pathway: biotin biosynthesis (cofactor biosynthesis) in Aplosporella prunicola CBS 121167.
